Chorismate biosynthesis in Vallitalea guaymasensis

Class: Metabolic intermediate biosynthesis. Proteins placed by automatic annotation (unreviewed entries).

Sub-pathway: chorismate from D-erythrose 4-phosphate and phosphoenolpyruvate
Step 2 of 7: 3-dehydroquinate synthase (EC 4.2.3.4). Genes: aroB (HYG85_22700, A0A8J8SE57)
  7-phospho-2-dehydro-3-deoxy-D-arabino-heptonate = 3-dehydroquinate + phosphate [RHEA:21968]
Step 3 of 7: 3-dehydroquinate dehydratase (EC 4.2.1.10). Genes: aroQ (HYG85_19785, A0A8J8MDW3)
  3-dehydroquinate = 3-dehydroshikimate + H2O [RHEA:21096]
Step 4 of 7: shikimate dehydrogenase (NADP(+)) (EC 1.1.1.25). Genes: aroE (HYG85_19775, A0A8J8MDN6)
  shikimate + NADP(+) = 3-dehydroshikimate + NADPH + H(+) [RHEA:17737]
Step 5 of 7: shikimate kinase (EC 2.7.1.71). Genes: aroK (HYG85_10250, A0A8J8MAE3), aroK (HYG85_19780, A0A8J8MDT2)
  shikimate + ATP = 3-phosphoshikimate + ADP + H(+) [RHEA:13121]
Step 6 of 7: 3-phosphoshikimate 1-carboxyvinyltransferase (EC 2.5.1.19). Genes: aroA (HYG85_00545, A0A8J8SAD8)
  3-phosphoshikimate + phosphoenolpyruvate = 5-O-(1-carboxyvinyl)-3-phosphoshikimate + phosphate [RHEA:21256]
Step 7 of 7: chorismate synthase (EC 4.2.3.5). Genes: aroC (HYG85_20570, A0A8J8MDY5)
  5-O-(1-carboxyvinyl)-3-phosphoshikimate = chorismate + phosphate [RHEA:21020]
